EMBL GEMs Algoriphagus vanfongensis DSM 17529: Membrane Lipid Metabolism
Organism: Algoriphagus vanfongensis DSM 17529
42 reactions and 18 genes.
The model file names no subsystems; reactions are grouped by the subsystem or pathway that their identifiers have in BiGG, VMH, KEGG or MetaCyc, so a group may be only a fragment of its pathway.

- 3-Oxooctadecanoyl-CoA + Coenzyme A ⇌ Acetyl-CoA + Palmitoyl-CoA (n-C16:0CoA) in the cytosol. Acetyl-CoA acyltransferase (hexadecanoyl-CoA), (r), no gene assigned.
- 2 Acetyl-CoA ⇌ Acetoacetyl-CoA + Coenzyme A in the cytosol. Acetyl-CoA C-acetyltransferase (EC 2.3.1.9), encoded by WP_026954269.1.
- Acetoacetyl-CoA + H+ + Nicotinamide adenine dinucleotide - reduced ⇌ (S)-3-Hydroxybutanoyl-CoA + Nicotinamide adenine dinucleotide in the cytosol. 3-hydroxyacyl-CoA dehydrogenase (acetoacetyl-CoA) (EC 1.1.1.35), encoded by WP_026954192.1.
- (S)-3-Hydroxybutanoyl-CoA ⇌ Crotonoyl-CoA + H2O in the cytosol. 3-hydroxyacyl-CoA dehydratase (3-hydroxybutanoyl-CoA) (EC 4.2.1.55), encoded by WP_026956743.1.
- Butanoyl-CoA + Flavin adenine dinucleotide oxidized ⇌ Crotonoyl-CoA + Flavin adenine dinucleotide reduced in the cytosol. Acyl-CoA dehydrogenase (butanoyl-CoA) (EC 1.3.99.3), encoded by WP_026954347.1 or WP_026955888.1.
- Acetyl-CoA + Butanoyl-CoA ⇌ 3-Oxohexanoyl-CoA + Coenzyme A in the cytosol. Acetyl-CoA C-acyltransferase (butanoyl-CoA) (r) (EC 2.3.1.9), encoded by WP_026955977.1.
- 3-Oxohexanoyl-CoA + H+ + Nicotinamide adenine dinucleotide - reduced ⇌ (S)-3-Hydroxyhexanoyl-CoA + Nicotinamide adenine dinucleotide in the cytosol. 3-hydroxyacyl-CoA dehydrogenase (3-oxohexanoyl-CoA) (EC 1.1.1.35), encoded by WP_026954192.1 or WP_026955979.1.
- (S)-3-Hydroxyhexanoyl-CoA ⇌ H2O + Trans-Hex-2-enoyl-CoA in the cytosol. 3-hydroxyacyl-CoA dehydratase (3-hydroxyhexanoyl-CoA) (EC 4.2.1.74), encoded by WP_026956743.1.
- Flavin adenine dinucleotide oxidized + Hexanoyl-CoA (n-C6:0CoA) ⇌ Flavin adenine dinucleotide reduced + Trans-Hex-2-enoyl-CoA in the cytosol. Acyl-CoA dehydrogenase (hexanoyl-CoA) (EC 1.3.99.3), encoded by WP_026954347.1 or WP_026955888.1.
- Acetyl-CoA + Hexanoyl-CoA (n-C6:0CoA) ⇌ 3-Oxooctanoyl-CoA + Coenzyme A in the cytosol. Acetyl-CoA C-acyltransferase (hexanoyl-CoA) (r) (EC 2.3.1.9), encoded by WP_026955977.1.
- 3-Oxooctanoyl-CoA + H+ + Nicotinamide adenine dinucleotide - reduced ⇌ (S)-3-Hydroxyoctanoyl-CoA + Nicotinamide adenine dinucleotide in the cytosol. 3-hydroxyacyl-CoA dehydrogenase (3-oxooctanoyl-CoA) (EC 1.1.1.35), encoded by WP_026954192.1 or WP_026955979.1.
- (S)-3-Hydroxyoctanoyl-CoA ⇌ H2O + Trans-Oct-2-enoyl-CoA in the cytosol. 3-hydroxyacyl-CoA dehydratase (3-hydroxyoctanoyl-CoA) (EC 4.2.1.74), encoded by WP_026956743.1.
- Flavin adenine dinucleotide oxidized + Octanoyl-CoA (n-C8:0CoA) ⇌ Flavin adenine dinucleotide reduced + Trans-Oct-2-enoyl-CoA in the cytosol. Acyl-CoA dehydrogenase (octanoyl-CoA) (EC 1.3.99.3), encoded by WP_026955888.1.
- Acetyl-CoA + Octanoyl-CoA (n-C8:0CoA) ⇌ 3-Oxodecanoyl-CoA + Coenzyme A in the cytosol. Acetyl-CoA C-acyltransferase (octanoyl-CoA) (r) (EC 2.3.1.9), encoded by WP_026955977.1.
- 3-Oxodecanoyl-CoA + H+ + Nicotinamide adenine dinucleotide - reduced ⇌ (S)-3-Hydroxydecanoyl-CoA + Nicotinamide adenine dinucleotide in the cytosol. 3-hydroxyacyl-CoA dehydrogenase (3-oxodecanoyl-CoA) (EC 1.1.1.35), encoded by WP_026954192.1 or WP_026955979.1.
- (S)-3-Hydroxydecanoyl-CoA ⇌ Trans-Dec-2-enoyl-CoA + H2O in the cytosol. 3-hydroxyacyl-CoA dehydratase (3-hydroxydecanoyl-CoA) (EC 4.2.1.74), encoded by WP_026956743.1.
- Decanoyl-CoA (n-C10:0CoA) + Flavin adenine dinucleotide oxidized ⇌ Trans-Dec-2-enoyl-CoA + Flavin adenine dinucleotide reduced in the cytosol. Acyl-CoA dehydrogenase (decanoyl-CoA) (EC 1.3.99.3), encoded by WP_026955888.1.
- Acetyl-CoA + Tetradecanoyl-CoA (n-C14:0CoA) ⇌ 3-Oxohexadecanoyl-CoA + Coenzyme A in the cytosol. Acetyl-CoA C-acyltransferase (tetradecanoyl-CoA) (r) (EC 2.3.1.9), encoded by WP_026955977.1.
- 3-Oxohexadecanoyl-CoA + H+ + Nicotinamide adenine dinucleotide - reduced ⇌ (S)-3-Hydroxyhexadecanoyl-CoA + Nicotinamide adenine dinucleotide in the cytosol. 3-hydroxyacyl-CoA dehydrogenase (3-oxohexadecanoyl-CoA) (EC 1.1.1.35), encoded by WP_026954192.1 or WP_026955979.1.
- (S)-3-Hydroxyhexadecanoyl-CoA ⇌ H2O + Trans-Hexadec-2-enoyl-CoA in the cytosol. 3-hydroxyacyl-CoA dehydratase (3-hydroxyhexadecanoyl-CoA) (EC 4.2.1.74), encoded by WP_026956743.1.
- Flavin adenine dinucleotide oxidized + Palmitoyl-CoA (n-C16:0CoA) ⇌ Flavin adenine dinucleotide reduced + Trans-Hexadec-2-enoyl-CoA in the cytosol. Acyl-CoA dehydrogenase (hexadecanoyl-CoA) (EC 1.3.99.3), encoded by WP_026955888.1.
- Hexadecenoyl-CoA (n-C16:1CoA) ⇌ Trans-Hexadec-2-enoyl-CoA in the cytosol. 3-cis-2-trans-enoyl-CoA isomerase (EC 5.3.3.8), encoded by WP_026956743.1.
- Acetyl-CoA + ATP + Bicarbonate → ADP + H+ + Malonyl-CoA + Phosphate in the cytosol. Acetyl-CoA carboxylase (EC 6.4.1.2), encoded by WP_026954521.1 and WP_026954553.1 and WP_026954554.1 and WP_026955031.1.
- Acyl carrier protein + Malonyl-CoA ⇌ Coenzyme A + Malonyl-[acyl-carrier protein] in the cytosol. Malonyl-CoA-ACP transacylase (EC 2.3.1.86), encoded by WP_026956611.1 or (WP_024282156.1 and WP_026956611.1).
- Acetyl-ACP + H+ + Malonyl-[acyl-carrier protein] → Acyl carrier protein + Acetoacetyl-ACP + CO2 in the cytosol. Beta-ketoacyl-ACP synthase (EC 2.3.1.86), encoded by WP_026954551.1 or WP_026957136.1.
- Acyl carrier protein + Acetyl-CoA ⇌ Acetyl-ACP + Coenzyme A in the cytosol. Acetyl-CoA ACP transacylase (EC 2.3.1.86), encoded by WP_026954551.1 or WP_026956963.1 or WP_026957136.1 or (WP_024282156.1 and WP_026956963.1).
- Acetyl-CoA + H+ + Malonyl-[acyl-carrier protein] → Acetoacetyl-ACP + CO2 + Coenzyme A in the cytosol. Beta-ketoacyl-ACP synthase (2) (EC 2.3.1.180), encoded by WP_026954551.1 or WP_026956963.1 or WP_026957136.1.
- Dodecanoyl-ACP (n-C12:0ACP) + 2 H+ + Malonyl-[acyl-carrier protein] + Nicotinamide adenine dinucleotide phosphate - reduced → (R)-3-Hydroxytetradecanoyl-[acyl-carrier protein] + Acyl carrier protein + CO2 + Nicotinamide adenine dinucleotide phosphate in the cytosol. 3-hydroxy-myristoyl-ACP synthesis, encoded by WP_026955416.1 and WP_026957136.1.
- H+ + Malonyl-[acyl-carrier protein] → Acetyl-ACP + CO2 in the cytosol. Malonyl-ACP decarboxylase (EC 4.1.1.87), encoded by WP_026954551.1 or WP_026957136.1.
- Dodecanoyl-CoA (n-C12:0CoA) + Flavin adenine dinucleotide oxidized → Trans-Dodec-2-enoyl-CoA + Flavin adenine dinucleotide reduced in the cytosol. Acyl-CoA dehydrogenase (dodecanoyl-CoA) (EC 1.3.99.3), encoded by WP_026955888.1.
- (S)-3-Hydroxydodecanoyl-CoA ⇌ Trans-Dodec-2-enoyl-CoA + H2O in the cytosol. 3-hydroxyacyl-CoA dehydratase (3-hydroxydodecanoyl-CoA) (EC 4.2.1.74), encoded by WP_026956743.1.
- Flavin adenine dinucleotide oxidized + Tetradecanoyl-CoA (n-C14:0CoA) ⇌ Flavin adenine dinucleotide reduced + Trans-Tetradec-2-enoyl-CoA in the cytosol. Acyl-CoA dehydrogenase (tetradecanoyl-CoA) (EC 1.3.99.3), encoded by WP_026955888.1.
- Tetradecenoyl-CoA (n-C14:1CoA) ⇌ Trans-Tetradec-2-enoyl-CoA in the cytosol. 3-cis-2-trans-enoyl-CoA isomerase (EC 5.3.3.8), encoded by WP_026956743.1.
- (S)-3-Hydroxytetradecanoyl-CoA ⇌ H2O + Trans-Tetradec-2-enoyl-CoA in the cytosol. 3-hydroxyacyl-CoA dehydratase (3-hydroxytetradecanoyl-CoA) (EC 4.2.1.74), encoded by WP_026956743.1.
- Flavin adenine dinucleotide oxidized + Stearoyl-CoA (n-C18:0CoA) ⇌ Flavin adenine dinucleotide reduced + Trans-Octadec-2-enoyl-CoA in the cytosol. Acyl-CoA dehydrogenase (octadecanoyl-CoA), encoded by WP_026955888.1.
- Octadecenoyl-CoA (n-C18:1CoA) ⇌ Trans-Octadec-2-enoyl-CoA in the cytosol. 3-cis-2-trans-enoyl-CoA isomerase (EC 5.3.3.8), encoded by WP_026956743.1.
- (S)-3-Hydroxyoctadecanoyl-CoA ⇌ H2O + Trans-Octadec-2-enoyl-CoA in the cytosol. 3-hydroxyacyl-CoA dehydratase (3-hydroxyoctadecanoyl-CoA) (EC 4.2.1.134), encoded by WP_026956743.1.
- 3-Oxododecanoyl-CoA + H+ + Nicotinamide adenine dinucleotide - reduced ⇌ (S)-3-Hydroxydodecanoyl-CoA + Nicotinamide adenine dinucleotide in the cytosol. 3-hydroxyacyl-CoA dehydrogenase (3-oxododecanoyl-CoA) (EC 1.1.1.35), encoded by WP_026954192.1 or WP_026955979.1.
- 3-Oxotetradecanoyl-CoA + H+ + Nicotinamide adenine dinucleotide - reduced ⇌ (S)-3-Hydroxytetradecanoyl-CoA + Nicotinamide adenine dinucleotide in the cytosol. 3-hydroxyacyl-CoA dehydrogenase (3-oxotetradecanoyl-CoA) (EC 1.1.1.35), encoded by WP_026954192.1 or WP_026955979.1.
- 3-Oxooctadecanoyl-CoA + H+ + Nicotinamide adenine dinucleotide - reduced ⇌ (S)-3-Hydroxyoctadecanoyl-CoA + Nicotinamide adenine dinucleotide in the cytosol. 3-hydroxyacyl-CoA dehydrogenase (3-oxooctadecanoyl-CoA), peroxisomal (EC 1.1.1.35), encoded by WP_026954192.1.
- H2O + 0.02 CDPdiacylglycerol (E coli) → CMP + 2 H+ + 0.02 Phosphatidate (E.coli) in the cytosol. CDP-Diacylglycerol pyrophostatase (Ecoli), no gene assigned.
- CTP + H+ + 0.02 Phosphatidate (E.coli) ⇌ Diphosphate + 0.02 CDPdiacylglycerol (E coli) in the cytosol. CDP-Diacylglycerol synthetase (Ecoli), encoded by WP_026955287.1.